A KEGG organism pathway
Organism: Chrysoperla carnea (Eukaryotes > Animals > Insects > other Insecta)
Projected from a reference pathway through KEGG orthologs, so not all of it need apply to this organism.

[Reaction sequence 1]
Step 1: D-Mannose => D-Mannose 6-phosphate. ATP + D-Mannose <=> ADP + D-Mannose 6-phosphate (R01326, EC 2.7.1.1). Catalysed by hexokinase: 123301681.
Step 2: D-Mannose 6-phosphate <=> D-Mannose 1-phosphate (R01818, EC 5.4.2.8). Catalysed by phosphomannomutase: Pmm2 (123294971).
Step 3: D-Mannose 1-phosphate => GDP-mannose. GTP + D-Mannose 1-phosphate <=> Diphosphate + GDP-mannose (R00885, EC 2.7.7.13). Catalysed by mannose-1-phosphate guanylyltransferase: Gmppa (123301455), Gmppb (123305904).

[Reaction sequence 2]
Step 1: GDP-mannose => GDP-4-dehydro-6-deoxy-D-mannose. GDP-mannose <=> GDP-4-dehydro-6-deoxy-D-mannose + H2O (R00888, EC 4.2.1.47). Catalysed by GDPmannose 4,6-dehydratase: Gmd (123294677).
Step 2: GDP-4-dehydro-6-deoxy-D-mannose => GDP-L-fucose. GDP-L-fucose + NADP+ <=> GDP-4-dehydro-6-deoxy-D-mannose + NADPH + H+ (R05692, EC 1.1.1.271). Catalysed by GDP-L-fucose synthase: Gmer (123299250).

[Further reactions]
- D-Fructose 6-phosphate <=> D-Mannose 6-phosphate. D-Mannose 6-phosphate <=> D-Fructose 6-phosphate (R00772, EC 5.3.1.8). Catalysed by mannose-6-phosphate isomerase: Mpi (123291439).
- D-Fructose => D-Fructose 6-phosphate. ATP + D-Fructose <=> ADP + D-Fructose 6-phosphate (R00760, EC 2.7.1.1). Catalysed by hexokinase: 123301681.
- D-Fructose 6-phosphate => D-Fructose 1,6-bisphosphate. ATP + D-Fructose 6-phosphate <=> ADP + D-Fructose 1,6-bisphosphate (R00756, EC 2.7.1.11). Catalysed by 6-phosphofructokinase 1: Pfk (123297233).
- D-Fructose 1,6-bisphosphate => D-Fructose 6-phosphate. D-Fructose 1,6-bisphosphate + H2O <=> D-Fructose 6-phosphate + Orthophosphate (R00762, EC 3.1.3.11). Catalysed by fructose-1,6-bisphosphatase I: fbp (123300030).
- D-Fructose 1,6-bisphosphate <=> D-Glyceraldehyde 3-phosphate. D-Fructose 1,6-bisphosphate <=> Glycerone phosphate + D-Glyceraldehyde 3-phosphate (R01068, EC 4.1.2.13). Catalysed by fructose-bisphosphate aldolase, class I: 123292449, Ald1 (123300523).
- D-Glyceraldehyde 3-phosphate <=> Glycerone phosphate (R01015, EC 5.3.1.1). Catalysed by triosephosphate isomerase (TIM): Tpi (123305121).
- beta-D-Fructose 2,6-bisphosphate => D-Fructose 6-phosphate. beta-D-Fructose 2,6-bisphosphate + H2O <=> D-Fructose 6-phosphate + Orthophosphate (R00763, EC 3.1.3.46). Catalysed by 6-phosphofructo-2-kinase / fructose-2,6-biphosphatase 2: 123295413, 123301582.
- D-Fructose 1-phosphate <=> Glycerone phosphate + D-Glyceraldehyde (R02568, EC 4.1.2.13). Catalysed by fructose-bisphosphate aldolase, class I: 123292449, Ald1.
- D-Sorbitol <=> D-Fructose. D-Sorbitol + NAD+ <=> D-Fructose + NADH + H+ (R00875, EC 1.1.1.14). Catalysed by L-iditol 2-dehydrogenase: 123297716, 123304945.
- D-Sorbitol <=> alpha-D-Glucose. D-Sorbitol + NADP+ <=> alpha-D-Glucose + NADPH + H+ (R01787, EC 1.1.1.21). Catalysed by aldehyde reductase: 123297251, 123297292, 123304921, 123304995, 123305028.
- alpha-D-Glucose <=> D-Fructose (R00878, EC 5.3.1.5). Catalysed by xylose isomerase: 123298731.
- L-Fuconate => 2-Dehydro-3-deoxy-L-fuconate. L-Fuconate <=> 2-Dehydro-3-deoxy-L-fuconate + H2O (R03688, EC 4.2.1.68). Catalysed by L-fuconate dehydratase: 123293533.

[Compounds on the reference map, across all species]
D-Fructose 6-phosphate; D-Fructose; GDP-mannose; Glycerone phosphate; D-Glyceraldehyde 3-phosphate; D-Mannose; (S)-Lactate; L-Sorbose; alpha-D-Glucose; D-Mannose 6-phosphate; GDP-L-fucose; D-Fructose 1,6-bisphosphate; Mannitol; (S)-Lactaldehyde; Mannan; L-Rhamnose; D-Glyceraldehyde; D-Mannose 1-phosphate; D-Mannitol 1-phosphate; beta-D-Fructose 2,6-bisphosphate; D-Sorbitol; L-Rhamnulose; GDP-D-mannuronate; L-Fucose; D-Fructose 1-phosphate; Sorbitol 6-phosphate; L-Fuculose 1-phosphate; L-Rhamnulose 1-phosphate; GDP-4-dehydro-6-deoxy-D-mannose; Fructan; D-Allose; L-Fuconate; L-Fuculose; (Alginate)n; L-Rhamnonate; L-Rhamnofuranose; 1,4-beta-D-Mannan; Sorbose 1-phosphate; D-Allose 6-phosphate; GDP-6-deoxy-D-talose; L-Fucose 1-phosphate; L-Rhamnono-1,4-lactone; GDP-6-deoxy-D-mannose; beta-D-Fructose 2-phosphate; 2-Dehydro-3-deoxy-L-fuconate; 2-Dehydro-3-deoxy-L-rhamnonate; (beta-D-Mannuronate)n; Oligouronide with 4-deoxy-alpha-L-erythro-hex-4-enopyranuronosyl group; ADP-mannose; 2-(alpha-D-Mannosyl)-3-phosphoglycerate; 2-O-(alpha-D-Mannosyl)-D-glycerate; L-Fucono-1,5-lactone; D-Allulose 6-phosphate; 2,4-Diketo-3-deoxy-L-fuconate; beta-L-Fucopyranose

The pathway described above: Fructose and mannose metabolism - Chrysoperla carnea
KEGG pathway ccrn00051
Class: Metabolism > Carbohydrate metabolism

[Modules complete in this genome]
- GDP-L-Fuc biosynthesis, GDP-Man => GDP-L-Fuc (M01016)
- GDP-Man biosynthesis, Man => GDP-Man (M01015)
- GDP-Man biosynthesis, Fru-6P => GDP-Man (M01000)

[Related pathways]
- Glycolysis / Gluconeogenesis; Galactose metabolism; Ascorbate and aldarate metabolism; N-Glycan biosynthesis; Amino sugar and nucleotide sugar metabolism; Pyruvate metabolism
